L-phenylalanine biosynthesis in Arenimonas malthae CC-JY-1

Class: Amino-acid biosynthesis. Proteins placed by automatic annotation (unreviewed entries).

Sub-pathway: phenylpyruvate from prephenate
Step 1 of 1: prephenate dehydratase (EC 4.2.1.51); chorismate mutase (EC 5.4.99.5). Genes: N790_00705 (A0A091BLA9)
  prephenate + H(+) = 3-phenylpyruvate + CO2 + H2O [RHEA:21648]
  chorismate = prephenate [RHEA:13897]
